Organism: Moheibacter sediminis. Proteins placed by automatic annotation (unreviewed entries).

Member: apolipoprotein N-acyltransferase (EC 2.3.1.269). Genes: lnt (SAMN06296427_11095, A0A1W2CHK5)
  N-terminal S-1,2-diacyl-sn-glyceryl-L-cysteinyl-[lipoprotein] + a glycerophospholipid = N-acyl-S-1,2-diacyl-sn-glyceryl-L-cysteinyl-[lipoprotein] + a 2-acyl-sn-glycero-3-phospholipid + H(+) [RHEA:48228]

Pathway: lipoprotein biosynthesis (N-acyl transfer) (protein modification) in Moheibacter sediminis.
